Purine catabolism in Sulfolobus solfataricus P2
Subsystem of AGORA2 Sulfolobus solfataricus P2, a genome-scale metabolic model of Sulfolobus solfataricus P2, version 2.01. It holds 7 reactions and 6 genes.

reaction | equation | compartment | EC | gene rule | PMID
ADNUC: adenosine hydrolase | Adenosine + H2O => Adenine + D-ribose | cytosol | 3.2.2.8 | (g.637.peg.2523 or g.637.peg.1345) or g.637.peg.2394 | -
PUNP2: Purine-Nucleoside Phosphorylase (Deoxyadenosine) | 2-deoxyadenosine + phosphate <=> 2-Deoxy-D-ribose 1-phosphate + Adenine | cytosol | 2.4.2.1 | g.637.peg.1557 | -
PUNP4: Purine-Nucleoside Phosphorylase (Deoxyguanosine) | Deoxyguanosine + phosphate <=> 2-Deoxy-D-ribose 1-phosphate + Guanine | cytosol | 2.4.2.1, 2.4.2.4 | g.637.peg.1557 | -
PUNP6: Purine-Nucleoside Phosphorylase (Deoxyinosine) | Deoxyinosine + phosphate <=> 2-Deoxy-D-ribose 1-phosphate + Hypoxanthine | cytosol | 2.4.2.1, 2.4.2.4 | g.637.peg.1557 | -
PUNP5: Purine-Nucleoside Phosphorylase (Inosine) | Inosine + phosphate <=> Hypoxanthine + alpha-D-Ribose 1-phosphate | cytosol | 2.4.2.1, 2.4.2.15 | g.637.peg.1557 | -
PUNP3: Purine-Nucleoside Phosphorylase (Guanosine) | Guanosine + phosphate <=> Guanine + alpha-D-Ribose 1-phosphate | cytosol | 2.4.2.1, 2.4.2.15 | g.637.peg.1557 | -
XPPTr: Xanthine phosphoribosyltransferase, reversible | Diphosphate + Xanthosine 5-phosphate <=> 5-Phospho-alpha-D-ribose 1-diphosphate + Xanthine | cytosol | 2.4.2.22, 2.4.2.8 | g.637.peg.1558 or g.637.peg.1686 | -

Genes: g.637.peg.2523, g.637.peg.1345, g.637.peg.2394, g.637.peg.1557, g.637.peg.1558, g.637.peg.1686